Poxalicum (Penicillium-GEMs): NAD de novo biosynthesis II (from tryptophan)
Organism: Penicillium oxalicum
8 reactions and 8 genes.
The model file names no subsystems; reactions are grouped by the subsystem or pathway that their identifiers have in BiGG, VMH, KEGG or MetaCyc, so a group may be only a fragment of its pathway.

reaction | equation | compartment | EC | gene rule | PMID
no name ENZRXN-7746 | L-tryptophan (TRP_CCO-CYTOSOL) + oxygen (OXYGEN-MOLECULE_CCO-CYTOSOL) -> N-formylkynurenine | several | - | 2442 | -
no name ENZRXN-7322 | N-formylkynurenine + H2O -> formate + L-kynurenine + H+ (PROTON_CCO-CYTOSOL) | several | - | 1705 | -
no name ENZRXN-8326 | oxygen (OXYGEN-MOLECULE_CCO-CYTOSOL) + NADPH + H+ (PROTON_CCO-CYTOSOL) + L-kynurenine -> 3-hydroxy-L-kynurenine + NADP+ + H2O | several | - | 5404 | -
no name ENZRXN66-4424 | 3-hydroxy-L-kynurenine + H2O -> H+ (PROTON_CCO-CYTOSOL) + L-alanine (L-ALPHA-ALANINE_CCO-CYTOSOL) + 3-hydroxyanthranilate | several | - | 3784 | -
no name ENZRXN-17814 | oxygen (OXYGEN-MOLECULE_CCO-CYTOSOL) + 3-hydroxyanthranilate -> aminocarboxymuconate semialdehyde + H+ (PROTON_CCO-CYTOSOL) | several | - | 6271 | -
no name ENZRXN-13358 | quinolinate + 5-phospho-alpha-D-ribose 1-diphosphate + 2 H+ (PROTON_CCO-CYTOSOL) -> diphosphate + beta-nicotinate D-ribonucleotide + CO2 | several | - | 1522 | -
no name ENZRXN3O-841 | H+ (PROTON_CCO-CYTOSOL) + beta-nicotinate D-ribonucleotide + ATP (ATP_CCO-CYTOSOL) -> nicotinate adenine dinucleotide + diphosphate | several | - | 8764 | -
no name ENZRXN3O-846 | nicotinate adenine dinucleotide + L-glutamine (GLN_CCO-CYTOSOL) + ATP (ATP_CCO-CYTOSOL) + H2O -> AMP + NAD+ + H+ (PROTON_CCO-CYTOSOL) + diphosphate + L-glutamate (GLT_CCO-CYTOSOL) | several | - | 9453 | -

Genes: 1705, 5404, 2442, 9453, 1522, 8764, 6271, 3784